Lipid metabolism > glycerolipid biosynthesis > phosphatidylethanolamine > mitochondrial phosphatidylserine decarboxylation pathway > phosphatidylserine-transfer-dependent route > UPS2-Mdm35 phospholipid transfer complex > component UPS2
Punica granatum, MapMan bin assignment (PLAZA 5.0)

Identifier: 5.2.4.3.1.1.1
Parent bin: Lipid metabolism > glycerolipid biosynthesis > phosphatidylethanolamine > mitochondrial phosphatidylserine decarboxylation pathway > phosphatidylserine-transfer-dependent route > UPS2-Mdm35 phospholipid transfer complex

Genes assigned to this bin (1):
- PGR119G1510
